# Glycerolipid metabolism - Lactuca sativa (garden lettuce)
KEGG pathway lsv00561
Organism: Lactuca sativa (garden lettuce) (Eukaryotes > Plants > Eudicots > Daisy family)
The steps and any description are KEGG's general ones. This genome's genes are matched to them by orthology.
Class: Metabolism > Lipid metabolism

## Triacylglycerol biosynthesis (module M00089, complete in this genome)
1) sn-Glycerol 3-phosphate => 1-Acyl-sn-glycerol 3-phosphate. sn-Glycerol 3-phosphate + Acyl-CoA <=> 1-Acyl-sn-glycerol 3-phosphate + CoA (R00851, EC 2.3.1.15). Catalysed by glycerol-3-phosphate O-acyltransferase: ATS1 (111918123); glycerol-3-phosphate O-acyltransferase 3/4: 111904641, 111884777; glycerol-3-phosphate acyltransferase: GPAT6 (111891627), 111920470, 111919765, 111920234, 111910613, GPAT1 (111916339), 111902674, 111906894, GPAT3 (111902070), 111878511, 111882571.
2) 1-Acyl-sn-glycerol 3-phosphate => Phosphatidate. Phosphatidate + CoA <=> 1-Acyl-sn-glycerol 3-phosphate + Acyl-CoA (R02241, EC 2.3.1.51). Catalysed by 1-acyl-sn-glycerol-3-phosphate acyltransferase: 111879165, 111885286; lysocardiolipin and lysophospholipid acyltransferase: LOC111920665 (111920665), LOC111876288 (111876288), LOC111878136 (111878136); lysophospholipid acyltransferase: LOC111920889 (111920889), LOC111900416 (111900416), LPLAT1 (111901164); lysophosphatidic acid acyltransferase / lysophosphatidylinositol acyltransferase: LOC111901340 (111901340), LOC111899924 (111899924), LPAT2 (111878627); TAG lipase / steryl ester hydrolase / phospholipase A2 / LPA acyltransferase: SDP1-LIKE (111889252), 111889566.
3) Phosphatidate => 1,2-Diacyl-sn-glycerol. Phosphatidate + H2O <=> 1,2-Diacyl-sn-glycerol + Orthophosphate (R02239, EC 3.1.3.4). Catalysed by phosphatidate phosphatase LPIN: LOC111876188 (111876188), LOC111885894 (111885894), PAH1 (111887550); diacylglycerol diphosphate phosphatase / phosphatidate phosphatase: LOC111894424 (111894424), LOC111917897 (111917897), LOC111907569 (111907569), LOC111911261 (111911261), LOC111903078 (111903078), LOC111903100 (111903100), 111880120.
4) 1,2-Diacyl-sn-glycerol => Triacylglycerol. Triacylglycerol + CoA <=> 1,2-Diacyl-sn-glycerol + Acyl-CoA (R02251, EC 2.3.1.20). Catalysed by diacylglycerol O-acyltransferase 1: TAG1 (111892564); diacylglycerol O-acyltransferase 2, plant: LOC111892430 (111892430), LOC111892434 (111892434), LOC111915974 (111915974), LOC111916011 (111916011); diacylglycerol O-acyltransferase 3, plant: DGAT3 (111914211); diacylglycerol/phytol O-acyltransferase: 111909679, 111884225.

## Acylglycerol degradation (module M00098, complete in this genome)
1) Triacylglycerol => 1,2-Diacyl-sn-glycerol. Triacylglycerol + H2O <=> 1,2-Diacyl-sn-glycerol + Fatty acid (R02250, EC 3.1.1.3). Catalysed by TAG lipase / steryl ester hydrolase / phospholipase A2 / LPA acyltransferase: SDP1-LIKE, 111889566.
2) 1,2-Diacyl-sn-glycerol => 1-Acylglycerol. 1,2-Diacyl-sn-glycerol + H2O <=> 1-Acylglycerol + Fatty acid (R02687, EC 3.1.1.3). Catalysed by TAG lipase / steryl ester hydrolase / phospholipase A2 / LPA acyltransferase: SDP1-LIKE, 111889566.
3) 1-Acylglycerol => Glycerol. 1-Acylglycerol + H2O <=> Glycerol + Fatty acid (R01351, EC 3.1.1.23). Catalysed by acylglycerol lipase: 111920964, 111912207, 111887830.

## Sulfoquinovosyldiacylglycerol (SQDG) biosynthesis, glucose-1P => SQDG (module M01048, complete in this genome)
1) D-Glucose 1-phosphate => UDP-glucose. UTP + D-Glucose 1-phosphate <=> Diphosphate + UDP-glucose (R00289, EC 2.7.7.9). Catalysed by UTP---glucose-1-phosphate uridylyltransferase: UGP3 (111879894).
2) UDP-glucose => UDP-6-sulfoquinovose. UDP-glucose + Sulfite <=> UDP-6-sulfoquinovose + H2O (R05775, EC 3.13.1.1). Catalysed by UDP-sulfoquinovose synthase: SQD1 (111917235).
3) UDP-6-sulfoquinovose + 1,2-Diacyl-sn-glycerol => Sulfoquinovosyldiacylglycerol. UDP-6-sulfoquinovose + 1,2-Diacyl-sn-glycerol <=> Sulfoquinovosyldiacylglycerol + UDP (R06867). Catalysed by sulfoquinovosyltransferase: SQD2 (111890646), 111906767.

## Further reactions
  sn-Glycerol 3-phosphate => Glycerol. sn-Glycerol 3-phosphate + H2O <=> Glycerol + Orthophosphate (R00841, EC 3.1.3.21). Catalysed by (DL)-glycerol-3-phosphatase: GS1 (111909604).
  Glycerol => sn-Glycerol 3-phosphate. ATP + Glycerol <=> ADP + sn-Glycerol 3-phosphate (R00847, EC 2.7.1.30). Catalysed by glycerol kinase: 111910066, 111910523.
  1,2-Diacyl-sn-glycerol => Phosphatidate. ATP + 1,2-Diacyl-sn-glycerol <=> ADP + Phosphatidate (R02240, EC 2.7.1.107). Catalysed by diacylglycerol kinase (ATP): LOC111894800 (111894800), LOC111895019 (111895019), LOC111899689 (111899689), LOC111902260 (111902260), LOC111878102 (111878102), LOC111879505 (111879505), DGK1 (111883290).
  1,2-Diacyl-3-beta-D-galactosyl-sn-glycerol => Digalactosyl-diacylglycerol. 1,2-Diacyl-3-beta-D-galactosyl-sn-glycerol + UDP-alpha-D-galactose <=> Digalactosyl-diacylglycerol + UDP (R04469, EC 2.4.1.241). Catalysed by digalactosyldiacylglycerol synthase: DGD2 (111912882), DGD1 (111916639).
  Digalactosyl-diacylglycerol => 1,2-Diacyl-3-beta-D-galactosyl-sn-glycerol. Digalactosyl-diacylglycerol + H2O <=> 1,2-Diacyl-3-beta-D-galactosyl-sn-glycerol + D-Galactose (R04470, EC 3.2.1.22). Catalysed by alpha-galactosidase: LOC111885362 (111885362), LOC111885384 (111885384), LOC111916325 (111916325), LOC111884413 (111884413).
  1,2-Diacyl-3-beta-D-galactosyl-sn-glycerol => 1,2-Diacyl-3-O-[beta-D-galactosyl-(1->6)-beta-D-galactosyl]-sn-glycerol. 2 1,2-Diacyl-3-beta-D-galactosyl-sn-glycerol <=> 1,2-Diacyl-3-O-[beta-D-galactosyl-(1->6)-beta-D-galactosyl]-sn-glycerol + 1,2-Diacyl-sn-glycerol (R04472, EC 2.4.1.184). Catalysed by galactolipid galactosyltransferase: SFR2 (111914184).
  1,2-Diacyl-sn-glycerol => 1,2-Diacyl-3-beta-D-galactosyl-sn-glycerol. UDP-alpha-D-galactose + 1,2-Diacyl-sn-glycerol <=> UDP + 1,2-Diacyl-3-beta-D-galactosyl-sn-glycerol (R02691, EC 2.4.1.46). Catalysed by 1,2-diacylglycerol 3-beta-galactosyltransferase: MGD1 (111908547), LOC111877804 (111877804).
  1,2-Diacyl-sn-glycerol => Triacylglycerol. Phospholipid + 1,2-Diacyl-sn-glycerol <=> Lysophospholipid + Triacylglycerol (R05333, EC 2.3.1.158). Catalysed by phospholipid:diacylglycerol acyltransferase: LOC111899140 (111899140), LOC111892640 (111892640), LOC111910335 (111910335), LOC111901442 (111901442), LOC111905326 (111905326).
  D-Glyceraldehyde <=> D-Glycerate. D-Glyceraldehyde + NAD+ + H2O <=> D-Glycerate + NADH + H+ (R01752, EC 1.2.1.3). Catalysed by aldehyde dehydrogenase (NAD+): 111899853, 111891660, 111899175, ALDH3H1 (111901932), 111877488, 111877489, 111876444; aldehyde dehydrogenase family 7 member A1: ALDH7B4 (111910340).
  D-Glycerate => 3-Phospho-D-glycerate. ATP + D-Glycerate <=> ADP + 3-Phospho-D-glycerate (R01514, EC 2.7.1.31). Catalysed by D-glycerate 3-kinase: LOC111909315 (111909315).
  Glycerol <=> D-Glyceraldehyde. Glycerol + NADP+ <=> D-Glyceraldehyde + NADPH + H+ (R01041, EC 1.1.1.2). Catalysed by alcohol dehydrogenase (NADP+): LOC111898236 (111898236), LOC111896735 (111896735), LOC111890651 (111890651), LOC111890652 (111890652), LOC111890655 (111890655), LOC111914658 (111914658), LOC111917091 (111917091).

## Modules complete in this genome
  Acylglycerol degradation (M00098)
  Triacylglycerol biosynthesis (M00089)
  Sulfoquinovosyldiacylglycerol (SQDG) biosynthesis, glucose-1P => SQDG (M01048)
